Phospholipid metabolism in Alcaligenes pakistanensis

Class: Lipid metabolism. Proteins placed by automatic annotation (unreviewed entries).

Member: acyl phosphate:glycerol-3-phosphate acyltransferase (EC 2.3.1.275). Genes: plsY (GCM10010096_02470, A0A8H9IEW8)
  an acyl phosphate + sn-glycerol 3-phosphate = a 1-acyl-sn-glycero-3-phosphate + phosphate [RHEA:34075]
Member: phosphate acyltransferase (EC 2.3.1.274). Genes: plsX (GCM10010096_07160, A0A8H9ILN8)
  a fatty acyl-[ACP] + phosphate = an acyl phosphate + holo-[ACP] [RHEA:42292]
